EMBL GEMs Gracilimonas tropica DSM 19535: Pyruvate metabolism
Organism: Gracilimonas tropica DSM 19535
7 reactions and 5 genes.
The model file names no subsystems; reactions are grouped by the subsystem or pathway that their identifiers have in BiGG, VMH, KEGG or MetaCyc, so a group may be only a fragment of its pathway.

1. Acetate kinase, EC 2.7.2.15
   Acetate + ATP <-> Acetyl phosphate + ADP  (cytosol)
   Genes: WP_020402961.1

2. Phosphotransacetylase, EC 2.3.1.8
   Acetyl-CoA + Phosphate <-> Acetyl phosphate + Coenzyme A  (cytosol)
   Genes: WP_020402958.1

3. Acetyl-CoA synthetase, EC 6.2.1.1
   Acetate + ATP + Coenzyme A -> Acetyl-CoA + AMP + Diphosphate  (cytosol)
   Genes: WP_020403387.1

4. Aldose reductase (acetol)
   Acetol + H+ + Nicotinamide adenine dinucleotide phosphate - reduced -> (S)-Propane-1,2-diol + Nicotinamide adenine dinucleotide phosphate  (cytosol)

5. Oxaloacetate decarboxylase, EC 4.1.1.3
   H+ + Oxaloacetate -> CO2 + Pyruvate  (cytosol)
   Genes: WP_020402035.1

6. Alcohol dehydrogenase  reverse rxn  acetaldehyde   ethanol, EC 1.1.1.71
   Acetaldehyde + H+ + Nicotinamide adenine dinucleotide - reduced -> Ethanol + Nicotinamide adenine dinucleotide  (cytosol)
   Genes: WP_020403694.1

7. Alcohol dehydrogenase (ethanol), EC 1.1.1.71
   Ethanol + Nicotinamide adenine dinucleotide <-> Acetaldehyde + H+ + Nicotinamide adenine dinucleotide - reduced  (cytosol)
   Genes: WP_020403694.1